Protein homeostasis > proteolysis > cysteine-type peptidase activities
Physcomitrium patens, MapMan bin assignment (PLAZA 5.0)

Identifier: 19.4.1
Parent bin: Protein homeostasis > proteolysis
Child terms with annotated genes: Protein homeostasis > proteolysis > cysteine-type peptidase activities > C1-class protease (Papain) (11); Protein homeostasis > proteolysis > cysteine-type peptidase activities > C2-class calcium-activated protease (Phytocalpain) (1); Protein homeostasis > proteolysis > cysteine-type peptidase activities > C13-class asparaginyl endopeptidase (Legumain) (4); Protein homeostasis > proteolysis > cysteine-type peptidase activities > C15-class pyrrolidone-carboxylate peptidase (2); Protein homeostasis > proteolysis > cysteine-type peptidase activities > C26-class gamma-glutamyl peptidase (3); Protein homeostasis > proteolysis > cysteine-type peptidase activities > C50-class protease separase (AESP) (1); Protein homeostasis > proteolysis > cysteine-type peptidase activities > C97-class peptidase (PPPDE) (7)

Protein homeostasis > proteolysis > cysteine-type peptidase activities > C1-class protease (Papain) (11):
LOC112296134, LOC112290341, LOC112292790, LOC112291181, LOC112286849, LOC112275819, LOC112287856, LOC112273847, LOC112280288, LOC112285750, LOC112295423

Protein homeostasis > proteolysis > cysteine-type peptidase activities > C2-class calcium-activated protease (Phytocalpain) (1):
LOC112294230

Protein homeostasis > proteolysis > cysteine-type peptidase activities > C13-class asparaginyl endopeptidase (Legumain) (4):
- LOC112273608 (vacuolar-processing enzyme beta-isozyme)
- LOC112276780 (vacuolar-processing enzyme gamma-isozyme)
- LOC112285791 (vacuolar-processing enzyme)
- LOC112291620 (vacuolar-processing enzyme alpha-isozyme)

Protein homeostasis > proteolysis > cysteine-type peptidase activities > C15-class pyrrolidone-carboxylate peptidase (2):
LOC112276335, LOC112285792

Protein homeostasis > proteolysis > cysteine-type peptidase activities > C26-class gamma-glutamyl peptidase (3):
- LOC112285930 (gamma-glutamyl peptidase 5)
- LOC112287124 (putative glutamine amidotransferase-like protein C13C5.04)
- LOC112292165 (putative glutamine amidotransferase-like protein C13C5.04)

Protein homeostasis > proteolysis > cysteine-type peptidase activities > C50-class protease separase (AESP) (1):
LOC112285826

Protein homeostasis > proteolysis > cysteine-type peptidase activities > C97-class peptidase (PPPDE) (7):
- LOC112280411 (uncharacterized LOC112280411)
- LOC112285161 (deSI-like protein At4g17486)
- LOC112286072 (uncharacterized LOC112286072)
- LOC112288927 (deSI-like protein At4g17486)
- LOC112289386 (deSI-like protein At4g17486)
- LOC112291509 (uncharacterized LOC112291509)
- Pp3c11_1330
